# O-Antigen nucleotide sugar biosynthesis - Capnocytophaga sputigena
KEGG pathway cspu00541
Organism: Capnocytophaga sputigena (Prokaryotes > Bacteria > Bacteroidota > Capnocytophaga)
Projected from a reference pathway through KEGG orthologs, so not all of it need apply to this organism.
Class: Metabolism > Glycan biosynthesis and metabolism

The O-antigen is a repetitive glycan polymer with a repeat unit of two to six sugar residues, and comprises the outermost and immunogenic domain of the lipopolysaccharide (map00540). Most of the sugar residues are derived from nucleotide sugars and the genes for their biosynthesis seem to be well conserved among Gram-negative bacterial species. They include UDP-sugars synthesized from Glc-1P via UDP-Glc or from GlcNAc-1P via UDP-GlcNAc, GDP-sugars synthesized from Fru-6P via GDP-Man, and dTDP-sugars and CDP-sugars synthesized from Glc-1P via dTDP-Glc and CDP-Glc, respectively. CMP-sugars are also synthesized from UDP-GlcNAc. The O-antigen nucleotide sugar biosynthesis genes often form gene clusters with glycosyltransferase genes and other processing genes such as for translocation and polymerization.

dTDP-L-Rha biosynthesis, Glc-1P => dTDP-L-Rha (module M00793, complete in this genome):
Step 1: D-Glucose 1-phosphate => dTDP-glucose. dTTP + D-Glucose 1-phosphate <=> Diphosphate + dTDP-glucose (R02328, EC 2.7.7.24). Catalysed by glucose-1-phosphate thymidylyltransferase: rfbA (CGC55_03635).
Step 2: dTDP-glucose => dTDP-4-oxo-6-deoxy-D-glucose. dTDP-glucose <=> dTDP-4-oxo-6-deoxy-D-glucose + H2O (R06513, EC 4.2.1.46). Catalysed by dTDP-glucose 4,6-dehydratase: rfbB (CGC55_05100).
Step 3: dTDP-4-oxo-6-deoxy-D-glucose <=> dTDP-4-dehydro-beta-L-rhamnose (R06514, EC 5.1.3.13). Catalysed by dTDP-4-dehydrorhamnose 3,5-epimerase: rfbC (CGC55_10235), CGC55_10345.
Step 4: dTDP-4-dehydro-beta-L-rhamnose => dTDP-L-rhamnose. dTDP-L-rhamnose + NADP+ <=> dTDP-4-dehydro-beta-L-rhamnose + NADPH + H+ (R02777, EC 1.1.1.133). Catalysed by dTDP-4-dehydrorhamnose reductase: rfbD (CGC55_10870).

GDP-L-Fuc biosynthesis, GDP-Man => GDP-L-Fuc (module M01016, complete in this genome):
Step 1: GDP-mannose => GDP-4-dehydro-6-deoxy-D-mannose. GDP-mannose <=> GDP-4-dehydro-6-deoxy-D-mannose + H2O (R00888, EC 4.2.1.47). Catalysed by GDPmannose 4,6-dehydratase: gmd (CGC55_10260).
Step 2: GDP-4-dehydro-6-deoxy-D-mannose => GDP-L-fucose. GDP-L-fucose + NADP+ <=> GDP-4-dehydro-6-deoxy-D-mannose + NADPH + H+ (R05692, EC 1.1.1.271). Catalysed by GDP-L-fucose synthase: CGC55_10255.

CDP-Tyv biosynthesis, Glc-1P => CDP-Par => CDP-Tyv (module M01029, partly present):
Step 1: D-Glucose 1-phosphate <=> CDP-glucose. CTP + D-Glucose 1-phosphate <=> Diphosphate + CDP-glucose (R00956, EC 2.7.7.33). Catalysed by glucose-1-phosphate cytidylyltransferase: rfbF (CGC55_10360).
Step 2: CDP-glucose => CDP-4-dehydro-6-deoxy-D-glucose. CDP-glucose <=> CDP-4-dehydro-6-deoxy-D-glucose + H2O (R02426, EC 4.2.1.45). Catalysed by CDP-glucose 4,6-dehydratase: rfbG (CGC55_10355).
Step 3: CDP-4-dehydro-6-deoxy-D-glucose => CDP-4-dehydro-3,6-dideoxy-D-glucose. CDP-4-dehydro-3,6-dideoxy-D-glucose + NAD+ + H2O <=> CDP-4-dehydro-6-deoxy-D-glucose + NADH + H+ (R03391, EC 1.17.1.1). Catalysed by CDP-4-dehydro-6-deoxyglucose reductase, E3: CGC55_10365; CDP-4-dehydro-6-deoxyglucose reductase, E1: CGC55_10350. Alternatively: CDP-4-dehydro-3,6-dideoxy-D-glucose + NADP+ + H2O <=> CDP-4-dehydro-6-deoxy-D-glucose + NADPH + H+ (R03392, EC 1.17.1.1). Catalysed by CDP-4-dehydro-6-deoxyglucose reductase, E3: CGC55_10365; CDP-4-dehydro-6-deoxyglucose reductase, E1: CGC55_10350.
Step 4: CDP-4-dehydro-3,6-dideoxy-D-glucose => CDP-3,6-dideoxy-D-glucose. Reaction R04265. No gene is listed for this step.
Step 5: CDP-3,6-dideoxy-D-glucose <=> CDP-3,6-dideoxy-D-mannose. Reaction R04266. No gene is listed for this step.

UDP-GalNAcA biosynthesis, UDP-GlcNAc => UDP-GalNAcA (module M01036, partly present):
Step 1: UDP-N-acetyl-alpha-D-glucosamine => UDP-N-acetyl-2-amino-2-deoxy-D-glucuronate. UDP-N-acetyl-alpha-D-glucosamine + 2 NAD+ + H2O <=> UDP-N-acetyl-2-amino-2-deoxy-D-glucuronate + 2 NADH + 2 H+ (R00421, EC 1.1.1.136). Catalysed by UDP-N-acetyl-D-glucosamine/UDP-N-acetyl-D-galactosamine dehydrogenase: CGC55_10725.
Step 2: UDP-N-acetyl-2-amino-2-deoxy-D-glucuronate <=> UDP-N-acetyl-D-galactosaminuronic acid. Reaction R08706. No gene is listed for this step.
Step 3: From the substrate of step 1: UDP-N-acetyl-alpha-D-glucosamine => UDP-N-acetyl-D-galactosamine. Reaction R00418. No gene is listed for this step.
Step 4: UDP-N-acetyl-D-galactosamine => UDP-N-acetyl-D-galactosaminuronic acid. UDP-N-acetyl-D-galactosamine + 2 NAD+ + H2O <=> UDP-N-acetyl-D-galactosaminuronic acid + 2 NADH + 2 H+ (R06894, EC 1.1.1.-). Catalysed by UDP-N-acetyl-D-glucosamine/UDP-N-acetyl-D-galactosamine dehydrogenase: CGC55_10725.

Further reactions:
- UDP-glucose => UDP-glucuronate. UDP-glucose + H2O + 2 NAD+ <=> UDP-glucuronate + 2 NADH + 2 H+ (R00286, EC 1.1.1.22). Catalysed by UDPglucose 6-dehydrogenase: CGC55_10375.
- UDP-2-acetamido-2-deoxy-alpha-D-ribo-hex-3-uluronate => UDP-2-acetamido-3-amino-2,3-dideoxy-alpha-D-glucuronate. UDP-2-acetamido-2-deoxy-alpha-D-ribo-hex-3-uluronate + L-Glutamate <=> UDP-2-acetamido-3-amino-2,3-dideoxy-alpha-D-glucuronate + 2-Oxoglutarate (R10141, EC 2.6.1.98). Catalysed by UDP-2-acetamido-2-deoxy-ribo-hexuluronate aminotransferase: CGC55_06735.
- D-Mannose 1-phosphate <=> GDP-mannose. GTP + D-Mannose 1-phosphate <=> Diphosphate + GDP-mannose (R00885, EC 2.7.7.13). Catalysed by mannose-1-phosphate guanylyltransferase: CGC55_01950.

Other genes on the map:
- galE (CGC55_07320): UDP-glucose 4-epimerase [K01784; EC 5.1.3.2]
- CGC55_10370: ADP-L-glycero-D-manno-heptose-6-epimerase [K01784; EC 5.1.3.2]
- CGC55_04910: mannose-6-phosphate isomerase [K01809; EC 5.3.1.8]
- glmM (CGC55_04595): phosphoglucosamine mutase [K01840; EC 5.4.2.8]

Compounds on the reference map, across all species:
UDP-glucose; UDP-N-acetyl-alpha-D-glucosamine; UDP-alpha-D-galactose; D-Fructose 6-phosphate; GDP-mannose; D-Glucose 1-phosphate; CMP-N-acetylneuraminate; UDP-glucuronate; UDP-N-acetyl-D-galactosamine; N-Acetylneuraminate; D-Mannose 6-phosphate; GDP-L-fucose; CDP-glucose; UDP-D-galacturonate; D-Mannose 1-phosphate; N-Acetyl-D-mannosamine; dTDP-4-dehydro-beta-L-rhamnose; dTDP-glucose; UDP-N-acetyl-D-mannosamine; CDP-4-dehydro-6-deoxy-D-glucose; GDP-4-dehydro-6-deoxy-D-mannose; CDP-abequose; UDP-L-iduronate; GDP-6-deoxy-D-talose; GDP-6-deoxy-D-mannose; dTDP-6-deoxy-beta-L-talose; dTDP-L-rhamnose; CDP-3,6-dideoxy-D-glucose; CDP-3,6-dideoxy-D-mannose; UDP-alpha-D-galactofuranose; dTDP-4-amino-4,6-dideoxy-D-glucose; CDP-4-dehydro-3,6-dideoxy-D-glucose; dTDP-4-amino-4,6-dideoxy-D-galactose; N-Acetyl-alpha-D-glucosamine 1-phosphate; UDP-N-acetyl-2-amino-2-deoxy-D-glucuronate; UDP-2-acetamido-4-dehydro-2,6-dideoxyglucose; UDP-2-acetamido-4-amino-2,4,6-trideoxy-alpha-D-glucose; dTDP-4-acetamido-4,6-dideoxy-D-glucose; UDP-N-acetyl-D-mannosaminouronate; dTDP-D-fucose; dTDP-4-oxo-6-deoxy-D-glucose; dTDP-3-oxo-6-deoxy-D-glucose; dTDP-3-amino-3,6-dideoxy-D-glucose; UDP-N-acetyl-D-galactosaminuronic acid; CDP-4-dehydro-3,6-dideoxy-D-glucose epimer; CDP-ascarylose; UDP-2,3-diacetamido-2,3-dideoxy-alpha-D-glucuronate; UDP-2,3-diacetamido-2,3-dideoxy-alpha-D-mannuronate; UDP-2-acetamido-2,6-dideoxy-beta-L-arabino-hexos-4-ulose; dTDP-3-amino-3,6-dideoxy-alpha-D-galactopyranose; dTDP-3-dehydro-6-deoxy-alpha-D-galactopyranose; UDP-4-amino-4,6-dideoxy-N-acetyl-beta-L-altrosamine; UDP-2,4-bis(acetamido)-2,4,6-trideoxy-beta-L-altropyranose; 2,4-Bis(acetamido)-2,4,6-trideoxy-beta-L-altropyranose; Pseudaminic acid; CMP-pseudaminic acid; dTDP-3-acetamido-3,6-dideoxy-alpha-D-galactopyranose; UDP-2-acetamido-3-amino-2,3-dideoxy-alpha-D-glucuronate; UDP-2-acetamido-2-deoxy-alpha-D-ribo-hex-3-uluronate; dTDP-4-acetamido-4,6-dideoxy-alpha-D-galactose; GDP-4-dehydro-3,6-dideoxy-alpha-D-mannose; GDP-beta-L-colitose; GDP-4-amino-4,6-dideoxy-alpha-D-mannose; GDP-4-acetamido-4,6-dideoxy-alpha-D-mannose; dTDP-alpha-D-fucofuranose; UDP-2-acetamido-2,6-dideoxy-beta-L-talose; UDP-2-acetamido-2,6-dideoxy-beta-L-lyxo-4-hexulose; UDP-N-acetyl-beta-L-fucosamine; UDP-2-acetamido-2-deoxy-alpha-D-galacturonamide; UDP-2,3-dideoxy-2-acetamido-3-acetamidino-alpha-D-mannuronic acid; UDP-2-acetamido-4-(D-alanylamino)-2,4,6-trideoxy-alpha-D-glucopyranose; UDP-2-acetamido-4-(D-alanylamino)-2,4,6-trideoxy-alpha-D-mannopyranose; 2-Acetamido-4-(D-alanylamino)-2,4,6-trideoxy-D-mannopyranose; 5-N-Acetyl-7-N-(D-alanyl)-legionaminic acid; CMP-5-N-acetyl-7-N-(D-alanyl)-legionaminic acid; UDP-2,4-diacetamido-2,4,6-trideoxy-beta-L-idose; UDP-2,4-diacetamido-2,4,6-trideoxy-beta-L-gulose; 2,4-Diacetamido-2,4,6-trideoxy-beta-L-gulose; 5,7-Diacetamido-3,5,7,9-tetradeoxy-L-glycero-D-galacto-non-2-ulosonic acid; CMP-5,7-diacetamido-3,5,7,9-tetradeoxy-L-glycero-D-galacto-non-2-ulosonic acid; dTDP-3-acetamido-3,6-dideoxy-alpha-D-glucose; UDP-2-acetamido-2,6-dideoxy-beta-L-mannose; UDP-2-acetamido-2,6-dideoxy-beta-L-glucose; UDP-2-acetamido-2,6-dideoxy-alpha-D-galactose; UDP-2-acetamido-2,6-dideoxy-alpha-D-glucose; UDP-2,6-dideoxy-2-acetamidino-beta-L-galactose; UDP-4-amino-4,6-dideoxy-N-acetyl-beta-L-idosamine; GDP-N-formyl-alpha-D-perosamine; UDP-2-acetamido-4-amino-2,4,6-trideoxy-D-galactose; UDP-2-acetamido-2-deoxy-L-altruronic acid

Modules complete in this genome:
- CMP-KDO biosynthesis, ribulose-5P => CMP-KDO (M00063)
- dTDP-L-Rha biosynthesis, Glc-1P => dTDP-L-Rha (M00793)
- GDP-L-Fuc biosynthesis, GDP-Man => GDP-L-Fuc (M01016)

Related pathways:
- Amino sugar and nucleotide sugar metabolism
